# Cytoskeleton organisation > microfilament network > myosin microfilament-based motor protein activities > myosin adaptor protein (MadA)

Organism: Cardamine hirsuta
Source: MapMan bin assignment (PLAZA 5.0)

Genes assigned to this bin (4):
- CARHR029350
- CARHR123980
- CARHR212320
- CARHR251170

Identifier: 20.2.4.4
Parent bin: Cytoskeleton organisation > microfilament network > myosin microfilament-based motor protein activities
